Organism: Methylobacterium phyllostachyos. Proteins placed by automatic annotation (unreviewed entries).

Sub-pathway: succinyl-CoA from propanoyl-CoA
Step 1 of 3: propionyl-CoA carboxylase (EC 6.4.1.3). Genes: SAMN05216360_106294 (A0A1G9ZJ28)
  propanoyl-CoA + hydrogencarbonate + ATP = (S)-methylmalonyl-CoA + ADP + phosphate + H(+) [RHEA:23720]

Pathway: propanoyl-CoA degradation (metabolic intermediate metabolism) in Methylobacterium phyllostachyos.
